Organism: Rattus norvegicus (translated from human by orthology)

Regulation collected from pathway and interaction resources:
- Apoa1 (Apolipoprotein A-I) activates [this gene product] [BioGRID, DIP, HINT, HPRD, IntAct, KEGG, SIGNOR, SPIKE; PMID 10026251, 10222237, 15654758, 1587806, 1644835, 4335615, 17676061, 19860440, 16189514]
- Signalling regulators without a cited paper, each inhibits [this gene product]: Hp [Wang]
- Sp1 (Transcription factor Sp1) induces transcription of [this gene product] [DoRothEA-A, ExTRI, HTRI, HTRIdb, RegNetwork, TRED, TRRUST, DoRothEA confidence A; PMID 9610763]
- Sp3 induces transcription of [this gene product] [DoRothEA-A, ExTRI, HTRI, HTRIdb, ORegAnno, RegNetwork, TRED, TRRUST, DoRothEA confidence A; PMID 9610763]

Target: Lcat
Identifier: P18424
Protein name: Phosphatidylcholine-sterol acyltransferase